Pathway: Two-component system - Tessaracoccus lapidicaptus
KEGG pathway tla02020
Organism: Tessaracoccus lapidicaptus (Prokaryotes > Bacteria > Actinomycetota > Tessaracoccus)
The steps and any description are KEGG's general ones. This genome's genes are matched to them by orthology.
Class: Environmental Information Processing > Signal transduction

[Interactions and regulation (reference wiring, genes placed by orthology)]
  Orthophosphate is linked to senX3 (relation type not given).
  senX3 activates regX3_2 by phosphorylation.
  regX3_2 induces expression of pstS3 and senX3.
  mprB_1 activates mprA_2 by phosphorylation.
  mprA_2 induces expression of degP.
  mtrB activates mtrA_1 by phosphorylation.
  mtrA_1 induces expression of dnaA.

[Genes]
  senX3 (TLA_TLA_01078): Signal-transduction histidine kinase senX3 [K07768; EC 2.7.13.3]
  regX3_2 (TLA_TLA_01077): Sensory transduction protein regX3 [K07776]
  pstS3 (TLA_TLA_02225): Phosphate-binding protein PstS3 [K02040]
  ctaA (TLA_TLA_02667): Heme A synthase [K02259; EC 1.17.99.9]
  mprB_1 (TLA_TLA_01328): Signal transduction histidine-protein kinase/phosphatase MprB [K07653; EC 2.7.13.3]
  mprA_2 (TLA_TLA_01327): Response regulator MprA [K07669]
  degP (TLA_TLA_02092): Periplasmic serine endoprotease DegP [K08372; EC 3.4.21.-]
  mtrB (TLA_TLA_00028): Sensor histidine kinase MtrB [K07654; EC 2.7.13.3]
  mtrA_1 (TLA_TLA_00027): DNA-binding response regulator MtrA [K07670]
  dnaA (TLA_TLA_01621): Chromosomal replication initiator protein DnaA [K02313]
  mcl1_1 (TLA_TLA_00093): L-malyl-CoA/beta-methylmalyl-CoA lyase [K01644; EC 4.1.3.34]
  mcl1_2 (TLA_TLA_00878): L-malyl-CoA/beta-methylmalyl-CoA lyase [K01644; EC 4.1.3.34]
  maeA (TLA_TLA_02116): putative NAD-dependent malic enzyme 2 [K00027; EC 1.1.1.38]
  narG (TLA_TLA_02313): Nitrate reductase alpha subunit [K00370; EC 1.7.5.1, 1.7.99.-]
  narY (TLA_TLA_02314): Respiratory nitrate reductase 2 beta chain [K00371; EC 1.7.5.1, 1.7.99.-]
  narX_2 (TLA_TLA_02316): Nitrate reductase-like protein NarX [K00374; EC 1.7.5.1, 1.7.99.-]
  narX_1 (TLA_TLA_02315): Nitrate reductase-like protein NarX [K00373]
  TLA_TLA_01737: hypothetical protein [K02651]
  TLA_TLA_02873: hypothetical protein [K02651]
  TLA_TLA_01740: Putative conjugal transfer protein [K02283; EC 7.4.2.8]
  TLA_TLA_02145: Putative conjugal transfer protein [K02283; EC 7.4.2.8]
  ptlH (TLA_TLA_02870): Type IV secretion system protein PtlH [K02283; EC 7.4.2.8]
  TLA_TLA_01739: hypothetical protein [K12510]
  TLA_TLA_02146: hypothetical protein [K12510]
  TLA_TLA_02871: hypothetical protein [K12510]
  TLA_TLA_01738: hypothetical protein [K12511]
  TLA_TLA_02147: hypothetical protein [K12511]
  TLA_TLA_02872: hypothetical protein [K12511]
  glnB (TLA_TLA_02170): Nitrogen regulatory protein P-II [K04751]
  glnA2 (TLA_TLA_02508): Glutamine synthetase 2 [K01915; EC 6.3.1.2]
  glnA (TLA_TLA_02515): Glutamine synthetase [K01915; EC 6.3.1.2]
  fadI (TLA_TLA_02272): 3-ketoacyl-CoA thiolase [K00626; EC 2.3.1.9]
  cydA (TLA_TLA_01833): Cytochrome bd-I ubiquinol oxidase subunit 1 [K00425; EC 7.1.1.7]
  cydB (TLA_TLA_01832): Cytochrome bd-I ubiquinol oxidase subunit 2 [K00426; EC 7.1.1.7]
  ptpA (TLA_TLA_01326): putative low molecular weight protein-tyrosine-phosphatase [K25307; EC 3.1.3.48]
  wbpI (TLA_TLA_01293): UDP-2,3-diacetamido-2,3-dideoxy-D-glucuronate 2-epimerase [K01791; EC 5.1.3.14]
  wecB (TLA_TLA_01815): UDP-N-acetylglucosamine 2-epimerase [K01791; EC 5.1.3.14]
  wecC_2 (TLA_TLA_01802): UDP-N-acetyl-D-mannosamine dehydrogenase [K02472; EC 1.1.1.336]
  celB (TLA_TLA_01705): Endoglucanase E-2 [K01179; EC 3.2.1.4]
